Organism: Rattus norvegicus (translated from human by orthology)

Regulation collected from pathway and interaction resources:
1. A0A0G2JSI8 regulates transcription of [this gene product] [HTRIdb; PMID 20610535]

Target: Slco2a1
Identifier: A0A0G2JV79